Synthesis and degradation of ketone bodies in Paenalcaligenes suwonensis
Subsystem of 1202713.3 (emmamglass/ProbioticsAndWomensHealth), a genome-scale metabolic model of Paenalcaligenes suwonensis. It holds 3 reactions and 7 genes.
The model file names no subsystems; reactions are grouped by the subsystem or pathway that their identifiers have in BiGG, VMH, KEGG or MetaCyc, so a group may be only a fragment of its pathway.
The model names genes by KEGG entries, such as peg:E5R92_02175. These are probably homologs, not this organism's own genes.

1. 3-Hydroxybutanoate:Nad+ Oxidoreductase, Glyoxysome, EC 1.1.1.30
   (R)-3-Hydroxybutanoate + NAD <=> NADH + H+ + Acetoacetate  (cytosol)
   Genes: peg:E5R92_02175 or rbm:TEF_03515 or phn:PAEH1_05495

2. Succinyl-Coa:Acetoacetate Coa-Transferase, EC 2.8.3.5
   Acetoacetate + Succinyl-CoA <=> Succinate + Acetoacetyl-CoA  (cytosol)
   Genes: vff:VITFI_CDS2235 or bfv:C628_06315 or dts:BI380_07095

3. Hydroxymethylglutaryl Coenzyme A Lyase, EC 4.1.3.4
   HMG-CoA => Acetyl-CoA + Acetoacetate  (cytosol)
   Genes: arj:DOM24_02890